One subsystem of Gut microbiome atlas model msp_1044, a genome-scale metabolic model of unclassified Fusobacterium (metagenomic species pangenome msp_1044): 9 reactions.
The model file names no subsystems; reactions are grouped by the subsystem or pathway that their identifiers have in BiGG, VMH, KEGG or MetaCyc, so a group may be only a fragment of its pathway.

1. Glycerol:NAD+ oxidoreductase, EC 1.1.1.6
   NADH + H+ + Glycerone -> NAD + Glycerol  (cytosol)

2. ATP:glycerol 3-phosphotransferase, EC 2.7.1.30
   ATP + Glycerol -> ADP + Glycerol-3-phosphate  (cytosol)

3. acyl-CoA:sn-glycerol-3-phosphate 1-O-acyltransferase, EC 2.3.1.15
   Glycerol-3-phosphate + Acyl-CoA -> CoA + 1-Acyl-sn-glycerol 3-phosphate  (cytosol)

4. 1-acylglycerol-3-phosphate O-acyltransferase, EC 2.3.1.51
   1-Acyl-sn-glycerol 3-phosphate + Acyl-CoA -> CoA + 1,2-diacyl-sn-glycerol 3-phosphate  (cytosol)

5. Glycerol:NAD+ oxidoreductase, EC 1.1.1.1, 1.1.1.2, 1.1.1.21, 1.1.1.72
   NADH + H+ + D-Glyceraldehyde -> NAD + Glycerol  (cytosol)

6. Glycerol:NADP+ oxidoreductase, EC 1.1.1.1, 1.1.1.2, 1.1.1.21, 1.1.1.72
   NADPH + H+ + D-Glyceraldehyde -> NADP + Glycerol  (cytosol)

7. Glycerol-ester acylhydrolase, EC 3.1.1.23, 3.1.1.79
   H2O + Glyceride -> Carboxylic acid + H+ + Glycerol  (cytosol)

8. Phosphatidylglycerol:membrane-derived-oligosaccharide-D-glucose, EC 2.7.8.20
   Phosphatidylglycerol + Diglucosyl-diacylglycerol <-> 1,2-Diacyl-sn-glycerol + Glycerophosphoglycoglycerolipid  (cytosol)

9. ATP:1,2-diacylglycerol 3-phosphotransferase, EC 2.7.1.107
   ATP + 1,2-Diacyl-sn-glycerol -> ADP + 1,2-diacyl-sn-glycerol 3-phosphate  (cytosol)

Subsystem: Glycerolipid metabolism